# RNA processing > messenger ribonucleoparticle (mRNP) export > TREX-2 mRNP trafficking complex > centrin component CEN1/2

Organism: Digitaria exilis
Source: MapMan bin assignment (PLAZA 5.0)

Genes assigned to this bin (5):
- Dexi9B01G0024070
- Dexi9A01G0024070
- Dexi2B01G0032210
- DexiUA01G0010340
- Dexi2A01G0033440

Identifier: 16.10.2.3
Parent bin: RNA processing > messenger ribonucleoparticle (mRNP) export > TREX-2 mRNP trafficking complex
